L-arginine biosynthesis in Hyphomicrobium denitrificans 1NES1

Class: Amino-acid biosynthesis. Proteins placed by automatic annotation (unreviewed entries).

Sub-pathway: N(2)-acetyl-L-ornithine from L-glutamate
Step 1 of 4: amino-acid N-acetyltransferase (EC 2.3.1.1); glutamate N-acetyltransferase (EC 2.3.1.35). Genes: argJ (HYPDE_39103, N0BH91)
  L-glutamate + acetyl-CoA = N-acetyl-L-glutamate + CoA + H(+) [RHEA:24292]
  N(2)-acetyl-L-ornithine + L-glutamate = N-acetyl-L-glutamate + L-ornithine [RHEA:15349]
Step 2 of 4: acetylglutamate kinase (EC 2.7.2.8). Genes: argB (HYPDE_40973, N0BA22)
  N-acetyl-L-glutamate + ATP = N-acetyl-L-glutamyl 5-phosphate + ADP [RHEA:14629]
Step 3 of 4: N-acetyl-gamma-glutamyl-phosphate reductase (EC 1.2.1.38). Genes: argC (HYPDE_31758, N0BC04)
  N-acetyl-L-glutamate 5-semialdehyde + phosphate + NADP(+) = N-acetyl-L-glutamyl 5-phosphate + NADPH + H(+) [RHEA:21588]
Step 4 of 4: acetylornithine transaminase (EC 2.6.1.11). Genes: argD (HYPDE_22628, N0B1Y1)
  N(2)-acetyl-L-ornithine + 2-oxoglutarate = N-acetyl-L-glutamate 5-semialdehyde + L-glutamate [RHEA:18049]

Sub-pathway: carbamoyl phosphate from bicarbonate
Step 1 of 1: carbamoyl-phosphate synthase (glutamine-hydrolyzing) (EC 6.3.5.5). Genes: carA (HYPDE_30913, N0B6J8)
  hydrogencarbonate + L-glutamine + 2 ATP + H2O = carbamoyl phosphate + L-glutamate + 2 ADP + phosphate + 2 H(+) [RHEA:18633]
  L-glutamine + H2O = L-glutamate + NH4(+) [RHEA:15889]
Step 1 of 1: carbamoyl-phosphate synthase (glutamine-hydrolyzing) (EC 6.3.5.5); carbamoyl-phosphate synthase (ammonia) (EC 6.3.4.16). Genes: carB (HYPDE_30888, N0B6J0)
  hydrogencarbonate + L-glutamine + 2 ATP + H2O = carbamoyl phosphate + L-glutamate + 2 ADP + phosphate + 2 H(+) [RHEA:18633]
  hydrogencarbonate + NH4(+) + 2 ATP = carbamoyl phosphate + 2 ADP + phosphate + 2 H(+) [RHEA:18029]

Sub-pathway: L-arginine from L-ornithine and carbamoyl phosphate
Step 2 of 3: argininosuccinate synthase (EC 6.3.4.5). Genes: argG (HYPDE_40058, N0BHP6)
  L-citrulline + L-aspartate + ATP = 2-(N(omega)-L-arginino)succinate + AMP + diphosphate + H(+) [RHEA:10932]
Step 3 of 3: argininosuccinate lyase (EC 4.3.2.1). Genes: argH (HYPDE_22713, N0AYL1)
  2-(N(omega)-L-arginino)succinate = fumarate + L-arginine [RHEA:24020]
